Phytic acid biosynthesis

Organism: Erythranthe guttata
Source: Plant Reactome R-MGU-9640027; GO: myo-inositol hexakisphosphate biosynthetic process (GO:0010264)

Inferred computationally, by protein orthology, from the curated rice pathway; names of forms and residue numbers follow that pathway's proteins.

Part of: Secondary metabolism
Sub-pathways:
- Phytic acid biosynthesis (lipid-independent)

Members (sub-pathways included) (10): Migut.A01014.1, Migut.D02256.1, Migut.F00085.1, Migut.F01782.1, Migut.G01054.1, Migut.H01612.1, Migut.H02384.1, Migut.M01412.1, Migut.M01973.1, Migut.N02581.1